Pyridoxal 5'-phosphate salvage in Mycolicibacterium sarraceniae

Class: Cofactor metabolism. Proteins placed by automatic annotation (unreviewed entries).

Sub-pathway: pyridoxal 5'-phosphate from pyridoxine 5'-phosphate
Step 1 of 1: pyridoxal 5'-phosphate synthase (EC 1.4.3.5). Genes: pdxH (MSAR_08590, A0A7I7SLU3)
  pyridoxine 5'-phosphate + O2 = pyridoxal 5'-phosphate + H2O2 [RHEA:15149]
  pyridoxamine 5'-phosphate + O2 + H2O = pyridoxal 5'-phosphate + H2O2 + NH4(+) [RHEA:15817]
